Nitrogen metabolism - Macrococcoides caseolyticum
KEGG pathway mcl00910
Organism: Macrococcoides caseolyticum (Prokaryotes > Bacteria > Bacilli > Macrococcoides)
The steps and any description are KEGG's general ones. This genome's genes are matched to them by orthology.
Class: Metabolism > Energy metabolism

The biological process of the nitrogen cycle is a complex interplay among different microorganisms catalyzing different reactions, where nitrogen is found in various oxidation states ranging from +5 in nitrate to -3 in ammonia. The core nitrogen cycle involves four reduction pathways and two oxidation pathways. Nitrogen fixation is the process of reducing atmospheric molecular nitrogen to ammonia, a biologically useful reduced form incorporated into amino acids and other vital compounds. The ability of fixing atmospheric nitrogen by the nitrogenase enzyme complex is present in restricted prokaryotes (diazotrophs). The other reduction pathways are assimilatory nitrate reduction and dissimilatory nitrate reduction both for conversion to ammonia, and denitrification. Denitrification is a respiration in which nitrate or nitrite is reduced as a terminal electron acceptor under low oxygen or anoxic conditions, producing gaseous nitrogen compounds (N2, NO and N2O) to the atmosphere. The two oxidation pathways are nitrification and anaerobic ammonium oxidation (anammox). Nitrification is the oxidation of ammonia (NH3) with oxygen into nitrite followed by the oxidation of nitrite into nitrate. The first step is performed by ammonia-oxidizing microorganisms (e.g., Nitrosomonas and Nitrosococcus) and the second step by nitrite-oxidizing microorganisms (e.g., Nitrobacter). Anammox is a biochemical process of oxidizing ammonium (NH4+) into dinitrogen gas (N2) using nitrite as an electron acceptor. It occurs in the anammoxosome, a membrane bound compartment inside the cytoplasm, of anammox bacteria (e.g., Planctomycetes).

Assimilatory nitrate reduction, nitrate => ammonia (module M00531, partly present)
1. Nitrate <=> Nitrite. Nitrite + Acceptor + H2O <=> Nitrate + Reduced acceptor (R00798, EC 1.7.99.-). Catalysed by nitrate reductase / nitrite oxidoreductase, alpha subunit: narG (MCCL_0136); nitrate reductase / nitrite oxidoreductase, beta subunit: narH (MCCL_0137); nitrate reductase gamma subunit: narI (MCCL_0139).
2. Nitrite => Ammonia. Ammonia + 3 NAD+ + 2 H2O <=> Nitrite + 3 NADH + 3 H+ (R00787, EC 1.7.1.4). Catalysed by nitrite reductase [NAD(P)H] small subunit: nasE (MCCL_1339); nitrite reductase [NAD(P)H] large subunit: nasD (MCCL_1340). Alternatively: Ammonia + 3 NADP+ + 2 H2O <=> Nitrite + 3 NADPH + 3 H+ (R00789, EC 1.7.1.4). Catalysed by nitrite reductase [NAD(P)H] small subunit: nasE; nitrite reductase [NAD(P)H] large subunit: nasD.

Further reactions
  Nitrate => Nitrite. Nitrate + Hydroquinone <=> Nitrite + Quinone + H2O (R09497, EC 1.7.5.1). Catalysed by nitrate reductase / nitrite oxidoreductase, alpha subunit: narG; nitrate reductase / nitrite oxidoreductase, beta subunit: narH; nitrate reductase gamma subunit: narI.
  Ammonia => L-Glutamine. ATP + L-Glutamate + Ammonia <=> ADP + Orthophosphate + L-Glutamine (R00253, EC 6.3.1.2). Catalysed by glutamine synthetase: glnA (MCCL_0900).
  L-Glutamate <=> Ammonia. L-Glutamate + NAD+ + H2O <=> 2-Oxoglutarate + Ammonia + NADH + H+ (R00243, EC 1.4.1.2). Catalysed by glutamate dehydrogenase: gudB (MCCL_0584).
  CO2 => HCO3-. HCO3- + H+ <=> CO2 + H2O (R10092, EC 4.2.1.1). Catalysed by carbonic anhydrase: MCCL_1613; carbonic anhydrase: MCCL_1441.
  Formamide => Ammonia + Formate. Formamide + H2O <=> Formate + Ammonia (R00524, EC 3.5.1.49). Catalysed by formamidase: MCCL_1483.

Compounds on the reference map, across all species
Oxygen; CO2; Ammonia; L-Glutamate; Formate; L-Glutamine; Nitrite; Carbamoyl phosphate; Hydroxylamine; Nitrate; HCO3-; Formamide; Nitric oxide; Nitrogen; Nitrile; Nitrous oxide; Cyanate; Carbamate; Hydrazine; Nitroalkane

Related pathways
  Arginine biosynthesis; Alanine, aspartate and glutamate metabolism; Cyanoamino acid metabolism; Glyoxylate and dicarboxylate metabolism; Methane metabolism; Other carbon fixation pathways
